# Glyoxylate and dicarboxylate metabolism - Globicatella sanguinis
KEGG pathway gsg00630
Organism: Globicatella sanguinis (Prokaryotes > Bacteria > Bacilli > Globicatella)
Genes are placed on KEGG's reference pathway by orthology. The organism may not use every step.
Only part of this genome's gene assignments is listed here.
Class: Metabolism > Carbohydrate metabolism

Reactions:
- Acetyl-CoA => Acetoacetyl-CoA. 2 Acetyl-CoA <=> CoA + Acetoacetyl-CoA (R00238, EC 2.3.1.9). Catalysed by acetyl-CoA C-acetyltransferase: CYJ72_003755.
- Glycine => L-Serine. 5,10-Methylenetetrahydrofolate + Glycine + H2O <=> Tetrahydrofolate + L-Serine (R00945, EC 2.1.2.1). Catalysed by glycine hydroxymethyltransferase: glyA (CYJ72_003675).
- Glycine => Ammonia. Glycine + Tetrahydrofolate + NAD+ <=> 5,10-Methylenetetrahydrofolate + Ammonia + CO2 + NADH + H+ (R01221, EC 1.4.1.27). Catalysed by dihydrolipoyl dehydrogenase: lpdA (CYJ72_010965).
- L-Glutamate => L-Glutamine. ATP + L-Glutamate + Ammonia <=> ADP + Orthophosphate + L-Glutamine (R00253, EC 6.3.1.2). Catalysed by glutamine synthetase: glnA (CYJ72_005860).
- D-Glycerate => 2-Phospho-D-glycerate. D-Glycerate + ATP <=> 2-Phospho-D-glycerate + ADP (R08572, EC 2.7.1.165). Catalysed by glycerate 2-kinase: CYJ72_008865.
- 4-Hydroxy-2-oxoglutarate <=> Pyruvate + Glyoxylate (R00470, EC 4.1.3.42). Catalysed by 2-dehydro-3-deoxyphosphogluconate aldolase / (4S)-4-hydroxy-2-oxoglutarate aldolase: eda (CYJ72_000760).
